MapMan bin: RNA processing > organelle machinery > RNA modification > C-to-U RNA editing > PPR-type RNA editing factor activities > RNA editing factor (MEF12)
Species: Setaria italica
Database: MapMan bin assignment (PLAZA 5.0)
Identifier: 16.11.3.3.4.10
Parent bin: RNA processing > organelle machinery > RNA modification > C-to-U RNA editing > PPR-type RNA editing factor activities

Genes assigned to this bin (1):
- Seita.7G164600
